Urea cycle in Aphanomyces stellatus

Class: Nitrogen metabolism. Proteins placed by automatic annotation (unreviewed entries).

Sub-pathway: L-ornithine and urea from L-arginine
Step 1 of 1: arginase (EC 3.5.3.1). Genes: Aste57867_8809 (ASTE57867_8809, A0A485KLD5)
  L-arginine + H2O = urea + L-ornithine [RHEA:20569]
